HSFA7/ HSFA6B-regulatory network-induced by drought and ABA.

Organism: Oryza nivara
Source: Plant Reactome R-ONI-9623703

Inferred computationally, by protein orthology, from the curated rice pathway; names of forms and residue numbers follow that pathway's proteins.

Parent pathway: Response to Drought
Contains the pathways:
- Abscisic acid (ABA) mediated signaling

Genes (sub-pathways included) (12): ONIVA01G42000, ONIVA02G11550, ONIVA02G31150, ONIVA03G13160, ONIVA03G36740, ONIVA04G21040, ONIVA04G22240, ONIVA05G24850, ONIVA05G29850, ONIVA11G15240, ONIVA12G16010, ONIVA12G16690